Pentose and glucuronate interconversion in Lonepinella koalarum

Class: Carbohydrate metabolism. Proteins placed by automatic annotation (unreviewed entries).

Member: glucuronate isomerase (EC 5.3.1.12). Genes: uxaC (EV692_0436, A0A4R1L0G9)
  D-glucuronate = D-fructuronate [RHEA:13049]
  aldehydo-D-galacturonate = keto-D-tagaturonate [RHEA:27702]
Member: mannonate dehydratase (EC 4.2.1.8). Genes: uxuA (EV692_2102, A0A4R1KRK3)
  D-mannonate = 2-dehydro-3-deoxy-D-gluconate + H2O [RHEA:20097]
Member: glucuronate isomerase (EC 5.3.1.12). Genes: uxaC (EV692_2096, A0A4R1KRF9)
  aldehydo-D-galacturonate = keto-D-tagaturonate [RHEA:27702]
  D-glucuronate = D-fructuronate [RHEA:13049]
